AGORA2 Lachnospiraceae nov ERR2221212: Starch and sucrose metabolism
Organism: Lachnospiraceae nov ERR2221212
23 reactions and 30 genes.
Reactions are grouped by the subsystem they have in other AGORA2 strains.

reaction | equation | compartment | EC | gene rule | PMID
BGLA: 1,4-beta-D-Glucan glucohydrolase | cellobiose + H2O -> 2 D-glucose | cytoplasm | 3.2.1.21 | ERR2221212.contigs.RAST.CDS.722 or ERR2221212.contigs.RAST.CDS.723 or ERR2221212.contigs.RAST.CDS.3205 or ERR2221212.contigs.RAST.CDS.1422 or ERR2221212.contigs.RAST.CDS.1421 or ERR2221212.contigs.RAST.CDS.3206 or ERR2221212.contigs.RAST.CDS.779 or ERR2221212.contigs.RAST.CDS.1160 | -
MADGBG: beta-glucosidase (methyl-alpha-D-glucoside) | H2O + alpha-Methyl-D-glucoside <-> D-glucose + methanol | cytoplasm | 3.2.1.21 | ERR2221212.contigs.RAST.CDS.723 or ERR2221212.contigs.RAST.CDS.3205 or ERR2221212.contigs.RAST.CDS.722 or ERR2221212.contigs.RAST.CDS.1160 or ERR2221212.contigs.RAST.CDS.779 or ERR2221212.contigs.RAST.CDS.3206 or ERR2221212.contigs.RAST.CDS.1421 or ERR2221212.contigs.RAST.CDS.1422 | -
MBDGBG: beta-glucosidase | H2O + beta-Methylglucoside <-> D-glucose + methanol | cytoplasm | 3.2.1.21 | ERR2221212.contigs.RAST.CDS.1422 or ERR2221212.contigs.RAST.CDS.1421 or ERR2221212.contigs.RAST.CDS.3206 or ERR2221212.contigs.RAST.CDS.1160 or ERR2221212.contigs.RAST.CDS.779 or ERR2221212.contigs.RAST.CDS.722 or ERR2221212.contigs.RAST.CDS.3205 or ERR2221212.contigs.RAST.CDS.723 | -
MLTP4: Maltose phosphorylase | Maltose + phosphate <-> beta D-Glucose 1-phosphate + D-glucose | cytoplasm | 2.4.1.8 | ERR2221212.contigs.RAST.CDS.555 and ERR2221212.contigs.RAST.CDS.555 | -
TREGLUDR2: alpha,alpha-Trehalose:orthophosphate beta-D-glucosyltransferase | phosphate + Trehalose <-> beta D-Glucose 1-phosphate + D-glucose | cytoplasm | 2.4.1.64 | ERR2221212.contigs.RAST.CDS.555 and ERR2221212.contigs.RAST.CDS.555 | -
DEXTRINASE: Maltodextrin glucosidase (dextrin) | Dextrin + 5 H2O -> 6 D-glucose | cytoplasm | 3.2.1.20 | ERR2221212.contigs.RAST.CDS.3932 or ERR2221212.contigs.RAST.CDS.859 | -
FFSD: beta-fructofuranosidase | H2O + Sucrose 6-phosphate -> D-Fructose + D-Glucose 6-phosphate | cytoplasm | 3.2.1.26 | ERR2221212.contigs.RAST.CDS.6543 or ERR2221212.contigs.RAST.CDS.1031 | -
GLCS1: glycogen synthase (ADPGlc) | ADP alpha-D-glucoside(2-) -> ADP + Glycogen + H+ | cytoplasm | 2.4.1.21 | ERR2221212.contigs.RAST.CDS.3331 | -
GLCP: glycogen phosphorylase | Glycogen + phosphate -> D-Glucose 1-phosphate | cytoplasm | - | ERR2221212.contigs.RAST.CDS.2098 or ERR2221212.contigs.RAST.CDS.6687 | -
G1PCT: Glucose-1-phosphate cytidylyltransferase (EC 2.7.7.33) | CTP + D-Glucose 1-phosphate + H+ <-> CDPglucose + Diphosphate | cytoplasm | 2.7.7.33 | ERR2221212.contigs.RAST.CDS.507 | -
ISOMALT: Isomaltose 6-alpha-D-glucanohydrolase | H2O + Isomaltose, Brachiose -> 2 D-glucose | cytoplasm | 3.2.1.10 | ERR2221212.contigs.RAST.CDS.859 or ERR2221212.contigs.RAST.CDS.3932 | -
TRE6PH: trehalose-6-phosphate hydrolase | H2O + alpha,alpha-Trehalose 6-phosphate -> D-Glucose 6-phosphate + D-glucose | cytoplasm | 3.2.1.93 | ERR2221212.contigs.RAST.CDS.2553 | -
AMALT1: Amylomaltase (maltotriose) | Maltose + maltotriose -> D-glucose + Maltotetraose | cytoplasm | 2.4.1.25 | ERR2221212.contigs.RAST.CDS.2096 or ERR2221212.contigs.RAST.CDS.5315 or ERR2221212.contigs.RAST.CDS.3116 | -
AMALT2: Amylomaltase (maltotetraose) | Maltose + Maltotetraose -> D-glucose + maltopentaose | cytoplasm | 2.4.1.25 | ERR2221212.contigs.RAST.CDS.3116 or ERR2221212.contigs.RAST.CDS.5315 or ERR2221212.contigs.RAST.CDS.2096 | -
AMALT3: Amylomaltase (maltopentaose) | Maltose + maltopentaose -> D-glucose + Maltohexaose | cytoplasm | 2.4.1.25 | ERR2221212.contigs.RAST.CDS.2096 or ERR2221212.contigs.RAST.CDS.5315 or ERR2221212.contigs.RAST.CDS.3116 | -
AMALT4: Amylomaltase (maltohexaose) | Maltose + Maltohexaose -> D-glucose + maltoheptaose | cytoplasm | 2.4.1.25 | ERR2221212.contigs.RAST.CDS.2096 or ERR2221212.contigs.RAST.CDS.3116 or ERR2221212.contigs.RAST.CDS.5315 | -
MLTG5: Maltodextrin glucosidase (maltoheptaose) | H2O + maltoheptaose -> D-glucose + Maltohexaose | cytoplasm | 3.2.1.1 | ERR2221212.contigs.RAST.CDS.3932 or ERR2221212.contigs.RAST.CDS.859 | -
MLTG4: Maltodextrin glucosidase (maltohexaose) | H2O + Maltohexaose -> D-glucose + maltopentaose | cytoplasm | 3.2.1.1 | ERR2221212.contigs.RAST.CDS.3932 or ERR2221212.contigs.RAST.CDS.859 | -
MLTG3: Maltodextrin glucosidase (maltopentaose) | H2O + maltopentaose -> D-glucose + Maltotetraose | cytoplasm | 3.2.1.1 | ERR2221212.contigs.RAST.CDS.3932 or ERR2221212.contigs.RAST.CDS.859 | -
MLTG2: Maltodextrin glucosidase (maltotetraose) | H2O + Maltotetraose -> D-glucose + maltotriose | cytoplasm | 3.2.1.1 | ERR2221212.contigs.RAST.CDS.3932 or ERR2221212.contigs.RAST.CDS.859 | -
MLTG1: Maltodextrin Glucosidase (Maltotriose) | H2O + maltotriose -> D-glucose + Maltose | cytoplasm | 3.2.1.20 | ERR2221212.contigs.RAST.CDS.3932 or ERR2221212.contigs.RAST.CDS.859 | -
MALT: Alpha-Glucosidase | H2O + Maltose -> 2 D-glucose | cytoplasm | 3.2.1.20 | ERR2221212.contigs.RAST.CDS.859 or ERR2221212.contigs.RAST.CDS.3932 or ERR2221212.contigs.RAST.CDS.2230 or ERR2221212.contigs.RAST.CDS.5954 or ERR2221212.contigs.RAST.CDS.2232 or ERR2221212.contigs.RAST.CDS.2231 or ERR2221212.contigs.RAST.CDS.2229 or ERR2221212.contigs.RAST.CDS.6489 or ERR2221212.contigs.RAST.CDS.2228 or ERR2221212.contigs.RAST.CDS.858 | -
MALTATr: maltose O-acetyltransferase | Acetyl-CoA + Maltose <-> Acetyl-maltose + CoA | cytoplasm | 2.3.1.79 | ERR2221212.contigs.RAST.CDS.870 | -

Genes: ERR2221212.contigs.RAST.CDS.2096, ERR2221212.contigs.RAST.CDS.5315, ERR2221212.contigs.RAST.CDS.3116, ERR2221212.contigs.RAST.CDS.722, ERR2221212.contigs.RAST.CDS.723, ERR2221212.contigs.RAST.CDS.3205, ERR2221212.contigs.RAST.CDS.1422, ERR2221212.contigs.RAST.CDS.1421, ERR2221212.contigs.RAST.CDS.3206, ERR2221212.contigs.RAST.CDS.779, ERR2221212.contigs.RAST.CDS.1160, ERR2221212.contigs.RAST.CDS.3932, ERR2221212.contigs.RAST.CDS.859, ERR2221212.contigs.RAST.CDS.6543, ERR2221212.contigs.RAST.CDS.1031, ERR2221212.contigs.RAST.CDS.507, ERR2221212.contigs.RAST.CDS.2098, ERR2221212.contigs.RAST.CDS.6687, ERR2221212.contigs.RAST.CDS.3331, ERR2221212.contigs.RAST.CDS.2230, ERR2221212.contigs.RAST.CDS.5954, ERR2221212.contigs.RAST.CDS.2232, ERR2221212.contigs.RAST.CDS.2231, ERR2221212.contigs.RAST.CDS.2229, ERR2221212.contigs.RAST.CDS.6489, ERR2221212.contigs.RAST.CDS.2228, ERR2221212.contigs.RAST.CDS.858, ERR2221212.contigs.RAST.CDS.870, ERR2221212.contigs.RAST.CDS.555, ERR2221212.contigs.RAST.CDS.2553